Organism: Sandaracinomonas limnophila. Proteins placed by automatic annotation (unreviewed entries).

Sub-pathway: AMP from ADP
Step 1 of 1: adenylate kinase (EC 2.7.4.3). Genes: adk (EOJ36_10610, A0A437PMK8)
  AMP + ATP = 2 ADP [RHEA:12973]

Pathway: AMP biosynthesis via salvage pathway (purine metabolism) in Sandaracinomonas limnophila.
